Cell wall organisation > hemicellulose > xylan > modification and degradation > O-acetyltransferase (RWA)
Sorghum bicolor, MapMan bin assignment (PLAZA 5.0)

Identifier: 21.2.2.2.1
Parent bin: Cell wall organisation > hemicellulose > xylan > modification and degradation

Genes assigned to this bin (3):
- Sobic.006G007700
- LOC8083814 (protein REDUCED WALL ACETYLATION 3)
- LOC8081057 (protein REDUCED WALL ACETYLATION 4)
